# Phenylalanine, tyrosine and tryptophan biosynthesis - Corvus cornix (hooded crow)
KEGG pathway ccw00400
Organism: Corvus cornix (hooded crow) (Eukaryotes > Animals > Birds > Passeriformes)
The steps and any description are KEGG's general ones. This genome's genes are matched to them by orthology.
Class: Metabolism > Amino acid metabolism

Reactions:
* Phenylpyruvate <=> L-Phenylalanine. L-Phenylalanine + 2-Oxoglutarate <=> Phenylpyruvate + L-Glutamate (R00694, EC 2.6.1.1, 2.6.1.5). Catalysed by tyrosine aminotransferase: TAT (104691865); aspartate aminotransferase, cytoplasmic: GOT1 (104697906); aspartate aminotransferase, mitochondrial: GOT2 (104687524).
* 3-(4-Hydroxyphenyl)pyruvate <=> L-Tyrosine. L-Tyrosine + 2-Oxoglutarate <=> 3-(4-Hydroxyphenyl)pyruvate + L-Glutamate (R00734, EC 2.6.1.1, 2.6.1.5). Catalysed by tyrosine aminotransferase: TAT; aspartate aminotransferase, cytoplasmic: GOT1; aspartate aminotransferase, mitochondrial: GOT2.
* L-Phenylalanine => Phenylpyruvate. L-Phenylalanine + H2O + Oxygen <=> Phenylpyruvate + Ammonia + Hydrogen peroxide (R00689, EC 1.4.3.2). Catalysed by L-amino-acid oxidase: IL4I1 (120412144).
* L-Phenylalanine => L-Tyrosine. Tetrahydrobiopterin + L-Phenylalanine + Oxygen <=> Dihydrobiopterin + L-Tyrosine + H2O (R01795, EC 1.14.16.1). Catalysed by phenylalanine-4-hydroxylase: PAH (104696231).
* L-Tyrosine => 3-(4-Hydroxyphenyl)pyruvate. L-Tyrosine + H2O + Oxygen <=> 3-(4-Hydroxyphenyl)pyruvate + Ammonia + Hydrogen peroxide (R00729, EC 1.4.3.2). Catalysed by L-amino-acid oxidase: IL4I1.
